Organism: Rattus norvegicus (translated from human by orthology)
Modification: phosphorylation
Evidence: text mining, prediction, high-throughput screens or automatic expansion of pathway diagrams; not curated as such by hand; the effect may be indirect

Proteins and sites reported downstream:
- Mybpc3: Ser288 [REACH; PMID 32648542]
- Stat3: Ser727 [Sparser; PMID 25299776]
- Tp53: Ser15 [REACH; PMID 24553354]; Ser20 [REACH; PMID 24553354]

Upstream protein: Mcat